EMBL GEMs Chromobacterium subtsugae PRAA4 1: Folate Metabolism
Organism: Chromobacterium subtsugae PRAA4 1
10 reactions and 11 genes.
The model file names no subsystems; reactions are grouped by the subsystem or pathway that their identifiers have in BiGG, VMH, KEGG or MetaCyc, so a group may be only a fragment of its pathway.

1. Alkaline phosphatase  Dihydroneopterin (AKP1), EC 3.1.3.1
   2-Amino-4-hydroxy-6-(erythro-1,2,3-trihydroxypropyl)dihydropteridine triphosphate + 3 H2O => Dihydroneopterin + 2 H+ + 3 Phosphate  (cytosol)
   Genes: WP_099049645.1

2. Folate reductase (FOLR2), EC 1.5.1.3
   NADPH + Folate => 7,8-Dihydrofolate + NADP+  (cytosol)
   Genes: WP_065202773.1

3. Glycolaldehyde dehydrogenase (GCALDD), EC 1.2.1.21
   Glycolaldehyde + H2O + NAD+ => Glycolate + 2 H+ + NADH  (cytosol)

4. Aminomethyltransferase (FOMETRi), EC 2.1.2.10
   5-Formyltetrahydrofolate + H+ => H2O + 5,10-Methenyltetrahydrofolate  (cytosol)
   Genes: WP_065202182.1

5. Methenyltetrahydrofolate cyclohydrolase (MTHFC), EC 3.5.4.9
   H2O + 5,10-Methenyltetrahydrofolate <=> 10-Formyltetrahydrofolate + H+  (cytosol)
   Genes: folD [WP_043577500_1]

6. Formyltetrahydrofolate deformylase (FTHFD), EC 3.5.1.10
   10-Formyltetrahydrofolate + H2O => Formate + H+ + 5,6,7,8-Tetrahydrofolate  (cytosol)
   Genes: purU [WP_043577499_1]

7. Glycine Cleavage System (GLYCL), EC 2.1.2.10
   Glycine + NAD+ + 5,6,7,8-Tetrahydrofolate => CO2 + 5,10-Methylenetetrahydrofolate + NADH + Ammonium  (cytosol)
   Genes: WP_047236842.1 and WP_047236843.1 and WP_065201871.1 and WP_065202754.1

8. Methylenetetrahydrofolate dehydrogenase (NADP) (MTHFD), EC 1.5.1.5
   5,10-Methylenetetrahydrofolate + NADP+ <=> 5,10-Methenyltetrahydrofolate + NADPH  (cytosol)
   Genes: folD [WP_043577500_1]

9. Tetrahydrofolate aminomethyltransferase (THFAT), EC 2.1.2.10
   H2O + 5,10-Methenyltetrahydrofolate => 5-Formyltetrahydrofolate + H+  (cytosol)
   Genes: glyA [WP_043575574_1]

10. 5 10 methylenetetrahydrofolatereductase  NADPH (MTHFR3), EC 1.5.1.20
   2 H+ + 5,10-Methylenetetrahydrofolate + NADPH => 5-Methyltetrahydrofolate + NADP+  (cytosol)
   Genes: metF [WP_043580555_1]

Genes: WP_099049645.1, WP_065202773.1, WP_065202182.1, purU, WP_047236842.1, WP_047236843.1, WP_065201871.1, WP_065202754.1, folD, metF, glyA